MapMan bin: Photosynthesis > photophosphorylation > photosystem II > photosynthetic acclimation > acclimation factor activities > acclimation factor (MPH2)
Species: Petunia axillaris
Database: MapMan bin assignment (PLAZA 5.0)
Identifier: 1.1.1.5.5.1
Parent bin: Photosynthesis > photophosphorylation > photosystem II > photosynthetic acclimation > acclimation factor activities

Genes assigned to this bin (1):
- Peaxi162Scf00313g00815
